Galactose metabolism in Legionella fallonii LLAP 10
Subsystem of EMBL GEMs Legionella fallonii LLAP 10, a genome-scale metabolic model of Legionella fallonii LLAP 10. It holds 3 reactions.
The model file names no subsystems; reactions are grouped by the subsystem or pathway that their identifiers have in BiGG, VMH, KEGG or MetaCyc, so a group may be only a fragment of its pathway.

- Alpha-D-Galactose 1-phosphate + H+ + UTP <=> Diphosphate + UDPgalactose in the cytosol. Galactose 1 phosphate uridylyltransferase (EC 2.7.7.64), no gene assigned.
- H2O + Tryptophanyl-beta-D-glucuronide => D-Glucuronate + H+ + L-Tryptophan in the cytosol. Beta-glucuronidase (tryptophanyl), no gene assigned.
- L-Tryptophan + UDP-D-glucuronate <=> UDP + Tryptophanyl-beta-D-glucuronide in the cytosol. Glucuronosyltransferase (tryptophanyl), no gene assigned.